A KEGG organism pathway
Organism: Acetobacter pomorum (Prokaryotes > Bacteria > Alphaproteobacteria > Acetobacter)
Projected from a reference pathway through KEGG orthologs, so not all of it need apply to this organism.
Only part of this genome's gene assignments is listed here.

[Genes]
  CPF11_10675: NAD-dependent DNA ligase LigA [K01972; EC 6.5.1.2]
  CPF11_03995: replicative DNA helicase [K02314; EC 5.6.2.3]
  CPF11_02480: DNA primase [K02316; EC 2.7.7.101]
  CPF11_09875: DNA polymerase I [K02335; EC 2.7.7.7]
  CPF11_10475: DNA polymerase III subunit alpha [K02337; EC 2.7.7.7]
  CPF11_01280: DNA polymerase III subunit beta [K02338; EC 2.7.7.7]
  CPF11_03855: DNA polymerase III subunit chi [K02339; EC 2.7.7.7]
  CPF11_08000: DNA polymerase III subunit delta [K02340; EC 2.7.7.7]
  CPF11_01695: DNA polymerase III subunit delta' [K02341; EC 2.7.7.7]
  dnaQ (CPF11_03080): DNA polymerase III subunit epsilon [K02342; EC 2.7.7.7]
  CPF11_07085: DNA polymerase III subunit gamma/tau [K02343; EC 2.7.7.7]
  CPF11_10340: ribonuclease HI [K03469; EC 3.1.26.4]
  CPF11_02595: ribonuclease HII [K03470; EC 3.1.26.4]

This pathway is DNA replication - Acetobacter pomorum.
KEGG pathway apom03030
Class: Genetic Information Processing > Replication and repair
